Organism: Actinidia chinensis
Source: MapMan bin assignment (PLAZA 5.0)

Genes assigned to this bin (1):
- Actinidia39328

MapMan bin: Protein homeostasis > ubiquitin-proteasome system > 26S proteasome > 19S regulatory particle > non-ATPase components > regulatory component RPN1
Identifier: 19.2.5.2.2.1
Parent bin: Protein homeostasis > ubiquitin-proteasome system > 26S proteasome > 19S regulatory particle > non-ATPase components
